Proteasomal Pup-dependent pathway in Streptomyces dysideae

Class: Protein degradation. Proteins placed by automatic annotation (unreviewed entries).

Other members. Genes: prcA (AQJ91_38905, A0A101US42), prcB (AQJ91_38900, A0A101US73), pafA (AQJ91_38920, A0A101USA3), pup (AQJ91_38890, A0A117RY32)
